Protein glycosylation in Sordaria macrospora k-hell

Class: Protein modification. Proteins placed by automatic annotation (unreviewed entries).

Member: UDP-N-acetylglucosamine--dolichyl-phosphate N-acetylglucosaminephosphotransferase (EC 2.7.8.15). Genes: SMAC_01769 (F7VRT5)
  a di-trans,poly-cis-dolichyl phosphate + UDP-N-acetyl-alpha-D-glucosamine = an N-acetyl-alpha-D-glucosaminyl-diphospho-di-trans,poly-cis-dolichol + UMP [RHEA:13289]
Member: dolichyldiphosphatase (EC 3.6.1.43). Genes: SMAC_02576 (F7VWV5)
  a di-trans,poly-cis-dolichyl diphosphate + H2O = a di-trans,poly-cis-dolichyl phosphate + phosphate + H(+) [RHEA:14385]
Member: dolichyl-phosphate-mannose--protein mannosyltransferase (EC 2.4.1.109). Genes: SMAC_06805 (F7VSQ7), SMAC_08483 (F7WA79)
  a di-trans,poly-cis-dolichyl beta-D-mannosyl phosphate + L-seryl-[protein] = 3-O-(alpha-D-mannosyl)-L-seryl-[protein] + a di-trans,poly-cis-dolichyl phosphate + H(+) [RHEA:17377]
  a di-trans,poly-cis-dolichyl beta-D-mannosyl phosphate + L-threonyl-[protein] = 3-O-(alpha-D-mannosyl)-L-threonyl-[protein] + a di-trans,poly-cis-dolichyl phosphate + H(+) [RHEA:53396]
Member: dolichyl-phosphate beta-D-mannosyltransferase (EC 2.4.1.83). Genes: SMAC_08577 (F7VML5)
  a di-trans,poly-cis-dolichyl phosphate + GDP-alpha-D-mannose = a di-trans,poly-cis-dolichyl beta-D-mannosyl phosphate + GDP [RHEA:21184]
Member: dolichyl-diphosphooligosaccharide--protein glycotransferase (EC 2.4.99.18). Genes: SMAC_04366 (F7W1M4)
  a di-trans,poly-cis-dolichyl diphosphooligosaccharide + L-asparaginyl-[protein] = N(4)-(oligosaccharide-(1->4)-N-acetyl-beta-D-glucosaminyl-(1->4)-N-acetyl-beta-D-glucosaminyl)-L-asparaginyl-[protein] + a di-trans,poly-cis-dolichyl diphosphate + H(+) [RHEA:22980]
Member: GDP-Man:Man2GlcNAc2-PP-dolichol alpha-1,6-mannosyltransferase (EC 2.4.1.257); GDP-Man:Man1GlcNAc2-PP-dolichol alpha-1,3-mannosyltransferase (EC 2.4.1.132). Genes: SMAC_07237 (F7W826)
  an alpha-D-Man-(1->3)-beta-D-Man-(1->4)-beta-D-GlcNAc-(1->4)-alpha-D-GlcNAc-diphospho-di-trans,poly-cis-dolichol + GDP-alpha-D-mannose = an alpha-D-Man-(1->3)-[alpha-D-Man-(1->6)]-beta-D-Man-(1->4)-beta-D-GlcNAc-(1->4)-alpha-D-GlcNAc-diphospho-di-trans,poly-cis-dolichol + GDP + H(+) [RHEA:29519]
  a beta-D-Man-(1->4)-beta-D-GlcNAc-(1->4)-alpha-D-GlcNAc-diphospho-di-trans,poly-cis-dolichol + GDP-alpha-D-mannose = an alpha-D-Man-(1->3)-beta-D-Man-(1->4)-beta-D-GlcNAc-(1->4)-alpha-D-GlcNAc-diphospho-di-trans,poly-cis-dolichol + GDP + H(+) [RHEA:29515]
Member: GDP-Man:Man3GlcNAc2-PP-dolichol alpha-1,2-mannosyltransferase (EC 2.4.1.131). Genes: SMAC_06770 (F7VPZ0)
  an alpha-D-Man-(1->3)-[alpha-D-Man-(1->6)]-beta-D-Man-(1->4)-beta-D-GlcNAc-(1->4)-alpha-D-GlcNAc-diphospho-di-trans,poly-cis-dolichol + 2 GDP-alpha-D-mannose = an alpha-D-Man-(1->2)-alpha-D-Man-(1->2)-alpha-D-Man-(1->3)-[alpha-D-Man-(1->6)]-beta-D-Man-(1->4)-beta-D-GlcNAc-(1->4)-alpha-D-GlcNAc-diphospho-di-trans,poly-cis-dolichol + 2 GDP + 2 H(+) [RHEA:29523]
Member: dolichyl-P-Man:Man5GlcNAc2-PP-dolichol alpha-1,3-mannosyltransferase (EC 2.4.1.258). Genes: SMAC_04688 (F7W255)
  an alpha-D-Man-(1->2)-alpha-D-Man-(1->2)-alpha-D-Man-(1->3)-[alpha-D-Man-(1->6)]-beta-D-Man-(1->4)-beta-D-GlcNAc-(1->4)-alpha-D-GlcNAc-diphospho-di-trans,poly-cis-dolichol + a di-trans,poly-cis-dolichyl beta-D-mannosyl phosphate = an alpha-D-Man-(1->2)-alpha-D-Man-(1->2)-alpha-D-Man-(1->3)-[alpha-D-Man-(1->3)-alpha-D-Man-(1->6)]-beta-D-Man-(1->4)-beta-D-GlcNAc-(1->4)-alpha-D-GlcNAc-diphospho-di-trans,poly-cis-dolichol + a di-trans,poly-cis-dolichyl phosphate + H(+) [RHEA:29527]
Member: dolichyl-P-Man:Man7GlcNAc2-PP-dolichol alpha-1,6-mannosyltransferase (EC 2.4.1.260). Genes: SMAC_05174 (F7VV62)
  an alpha-D-Man-(1->2)-alpha-D-Man-(1->2)-alpha-D-Man-(1->3)-[alpha-D-Man-(1->2)-alpha-D-Man-(1->3)-alpha-D-Man-(1->6)]-beta-D-Man-(1->4)-beta-D-GlcNAc-(1->4)-alpha-D-GlcNAc-diphospho-di-trans,poly-cis-dolichol + a di-trans,poly-cis-dolichyl beta-D-mannosyl phosphate = an alpha-D-Man-(1->2)-alpha-D-Man-(1->2)-alpha-D-Man-(1->3)-[alpha-D-Man-(1->2)-alpha-D-Man-(1->3)-[alpha-D-Man-(1->6)]-alpha-D-Man-(1->6)]-beta-D-Man-(1->4)-beta-D-GlcNAc-(1->4)-alpha-D-GlcNAc-diphospho-di-trans,poly-cis-dolichol + a di-trans,poly-cis-dolichyl phosphate + H(+) [RHEA:29535]
Member: dolichyl-P-Glc:Glc2Man9GlcNAc2-PP-dolichol alpha-1,2-glucosyltransferase (EC 2.4.1.256). Genes: SMAC_03022 (F7VUG3)
  an alpha-D-Glc-(1->3)-alpha-D-Glc-(1->3)-alpha-D-Man-(1->2)-alpha-D-Man-(1->2)-alpha-D-Man-(1->3)-[alpha-D-Man-(1->2)-alpha-D-Man-(1->3)-[alpha-D-Man-(1->2)-alpha-D-Man-(1->6)]-alpha-D-Man-(1->6)]-beta-D-Man-(1->4)-beta-D-GlcNAc-(1->4)-alpha-D-GlcNAc-diphospho-di-trans,poly-cis-dolichol + a di-trans,poly-cis-dolichyl beta-D-glucosyl phosphate = a alpha-D-Glc-(1->2)-alpha-D-Glc-(1->3)-alpha-D-Glc-(1->3)-alpha-D-Man-(1->2)-alpha-D-Man-(1->2)-alpha-D-Man-(1->3)-[alpha-D-Man-(1->2)-alpha-D-Man-(1->3)-[alpha-D-Man-(1->2)-alpha-D-Man-(1->6)]-alpha-D-Man-(1->6)]-beta-D-Man-(1->4)-beta-D-GlcNAc-(1->4)-alpha-D-GlcNAc-diphospho-di-trans,poly-cis-dolichol + a di-trans,poly-cis-dolichyl phosphate + H(+) [RHEA:29543]
Member: dolichyl-P-Glc:Glc1Man9GlcNAc2-PP-dolichol alpha-1,3-glucosyltransferase (EC 2.4.1.265). Genes: SMAC_02262 (F7W338)
  an alpha-D-Glc-(1->3)-alpha-D-Man-(1->2)-alpha-D-Man-(1->2)-alpha-D-Man-(1->3)-[alpha-D-Man-(1->2)-alpha-D-Man-(1->3)-[alpha-D-Man-(1->2)-alpha-D-Man-(1->6)]-alpha-D-Man-(1->6)]-beta-D-Man-(1->4)-beta-D-GlcNAc-(1->4)-alpha-D-GlcNAc-diphospho-di-trans,poly-cis-dolichol + a di-trans,poly-cis-dolichyl beta-D-glucosyl phosphate = an alpha-D-Glc-(1->3)-alpha-D-Glc-(1->3)-alpha-D-Man-(1->2)-alpha-D-Man-(1->2)-alpha-D-Man-(1->3)-[alpha-D-Man-(1->2)-alpha-D-Man-(1->3)-[alpha-D-Man-(1->2)-alpha-D-Man-(1->6)]-alpha-D-Man-(1->6)]-beta-D-Man-(1->4)-beta-D-GlcNAc-(1->4)-alpha-D-GlcNAc-diphospho-di-trans,poly-cis-dolichol + a di-trans,poly-cis-dolichyl phosphate + H(+) [RHEA:31307]
Member: ditrans,polycis-polyprenyl diphosphate synthase [(2E,6E)-farnesyl diphosphate specific] (EC 2.5.1.87). Genes: SMAC_02778 (F7VXF8)
  n isopentenyl diphosphate + (2E,6E)-farnesyl diphosphate = a di-trans,poly-cis-polyprenyl diphosphate + n diphosphate [RHEA:53008]
Member: dolichyl-phosphate-mannose--protein mannosyltransferase (EC 2.4.1.109). Genes: SMAC_02375 (F7VPD9)
  a di-trans,poly-cis-dolichyl beta-D-mannosyl phosphate + L-threonyl-[protein] = 3-O-(alpha-D-mannosyl)-L-threonyl-[protein] + a di-trans,poly-cis-dolichyl phosphate + H(+) [RHEA:53396]
  a di-trans,poly-cis-dolichyl beta-D-mannosyl phosphate + L-seryl-[protein] = 3-O-(alpha-D-mannosyl)-L-seryl-[protein] + a di-trans,poly-cis-dolichyl phosphate + H(+) [RHEA:17377]
Member: mannosyl-oligosaccharide 1,2-alpha-mannosidase (EC 3.2.1.113). Genes: SMAC_03884 (F7W079)
  N(4)-(alpha-D-Man-(1->2)-alpha-D-Man-(1->2)-alpha-D-Man-(1->3)-[alpha-D-Man-(1->2)-alpha-D-Man-(1->3)-[alpha-D-Man-(1->2)-alpha-D-Man-(1->6)]-alpha-D-Man-(1->6)]-beta-D-Man-(1->4)-beta-D-GlcNAc-(1->4)-beta-D-GlcNAc)-L-asparaginyl-[protein] (N-glucan mannose isomer 9A1,2,3B1,2,3) + 4 H2O = N(4)-(alpha-D-Man-(1->3)-[alpha-D-Man-(1->3)-[alpha-D-Man-(1->6)]-alpha-D-Man-(1->6)]-beta-D-Man-(1->4)-beta-D-GlcNAc-(1->4)-beta-D-GlcNAc)-L-asparaginyl-[protein] (N-glucan mannose isomer 5A1,2) + 4 beta-D-mannose [RHEA:56008]
  N(4)-(alpha-D-Man-(1->2)-alpha-D-Man-(1->2)-alpha-D-Man-(1->3)-[alpha-D-Man-(1->3)-[alpha-D-Man-(1->2)-alpha-D-Man-(1->6)]-alpha-D-Man-(1->6)]-beta-D-Man-(1->4)-beta-D-GlcNAc-(1->4)-beta-D-GlcNAc)-L-asparaginyl-[protein] (N-glucan mannose isomer 8A1,2,3B1,3) + 3 H2O = N(4)-(alpha-D-Man-(1->3)-[alpha-D-Man-(1->3)-[alpha-D-Man-(1->6)]-alpha-D-Man-(1->6)]-beta-D-Man-(1->4)-beta-D-GlcNAc-(1->4)-beta-D-GlcNAc)-L-asparaginyl-[protein] (N-glucan mannose isomer 5A1,2) + 3 beta-D-mannose [RHEA:56028]
Member: mannosyl-oligosaccharide 1,2-alpha-mannosidase (EC 3.2.1.113). Genes: SMAC_04842 (F7VLS3)
  N(4)-(alpha-D-Man-(1->2)-alpha-D-Man-(1->2)-alpha-D-Man-(1->3)-[alpha-D-Man-(1->3)-[alpha-D-Man-(1->2)-alpha-D-Man-(1->6)]-alpha-D-Man-(1->6)]-beta-D-Man-(1->4)-beta-D-GlcNAc-(1->4)-beta-D-GlcNAc)-L-asparaginyl-[protein] (N-glucan mannose isomer 8A1,2,3B1,3) + 3 H2O = N(4)-(alpha-D-Man-(1->3)-[alpha-D-Man-(1->3)-[alpha-D-Man-(1->6)]-alpha-D-Man-(1->6)]-beta-D-Man-(1->4)-beta-D-GlcNAc-(1->4)-beta-D-GlcNAc)-L-asparaginyl-[protein] (N-glucan mannose isomer 5A1,2) + 3 beta-D-mannose [RHEA:56028]
  N(4)-(alpha-D-Man-(1->2)-alpha-D-Man-(1->2)-alpha-D-Man-(1->3)-[alpha-D-Man-(1->2)-alpha-D-Man-(1->3)-[alpha-D-Man-(1->2)-alpha-D-Man-(1->6)]-alpha-D-Man-(1->6)]-beta-D-Man-(1->4)-beta-D-GlcNAc-(1->4)-beta-D-GlcNAc)-L-asparaginyl-[protein] (N-glucan mannose isomer 9A1,2,3B1,2,3) + 4 H2O = N(4)-(alpha-D-Man-(1->3)-[alpha-D-Man-(1->3)-[alpha-D-Man-(1->6)]-alpha-D-Man-(1->6)]-beta-D-Man-(1->4)-beta-D-GlcNAc-(1->4)-beta-D-GlcNAc)-L-asparaginyl-[protein] (N-glucan mannose isomer 5A1,2) + 4 beta-D-mannose [RHEA:56008]
Other members. Genes: SMAC_00153 (F7VKB1), SMAC_00392 (F7VKZ7), SMAC_01154 (F7VME9), SMAC_01348 (F7VQK0), SMAC_05819 (F7VTB9), SMAC_04988 (F7VUN3), SMAC_03536 (F7VVG4), SMAC_03674 (F7VVV1), SMAC_03265 (F7VWD7), SMAC_02735 (F7VXB5), SMAC_02865 (F7VXP4), SMAC_02943 (F7VXX8), SMAC_12740 (F7W1X3), SMAC_09232 (F7W384), SMAC_07614 (F7W5I1)
